UDP-alpha-D-glucuronate biosynthesis in Phaeodactylum tricornutum CCAP 1055/1

Class: Nucleotide-sugar biosynthesis. Proteins placed by automatic annotation (unreviewed entries).

Sub-pathway: UDP-alpha-D-glucuronate from UDP-alpha-D-glucose
Step 1 of 1: UDP-glucose 6-dehydrogenase (EC 1.1.1.22). Genes: UGDH1 (PHATR_18745, B5Y5J6)
  UDP-alpha-D-glucose + 2 NAD(+) + H2O = UDP-alpha-D-glucuronate + 2 NADH + 3 H(+) [RHEA:23596]
